Carnitine biosynthesis in Cebus imitator

Class: Amine and polyamine biosynthesis. Proteins placed by automatic annotation (unreviewed entries).

Member: trimethyllysine dioxygenase (EC 1.14.11.8). Genes: TMLHE (A0A2K5QZA0)
  N(6),N(6),N(6)-trimethyl-L-lysine + 2-oxoglutarate + O2 = (3S)-3-hydroxy-N(6),N(6),N(6)-trimethyl-L-lysine + succinate + CO2 [RHEA:14181]
Member: gamma-butyrobetaine dioxygenase (EC 1.14.11.1). Genes: BBOX1 (A0A2K5SAM5)
  4-(trimethylamino)butanoate + 2-oxoglutarate + O2 = carnitine + succinate + CO2 [RHEA:24028]
